Peptidyl-diphthamide biosynthesis in Brugia pahangi

Class: Protein modification. Proteins placed by automatic annotation (unreviewed entries).

Member: diphthine--ammonia ligase (EC 6.3.1.14). Genes: BPAG_LOCUS9280 (A0A0N4TLP2)
  diphthine-[translation elongation factor 2] + NH4(+) + ATP = diphthamide-[translation elongation factor 2] + AMP + diphosphate + H(+) [RHEA:19753]
Member: 2-(3-amino-3-carboxypropyl)histidine synthase (EC 2.5.1.108). Genes: BPAG_LOCUS8257 (A0A0N4TJ38)
  L-histidyl-[translation elongation factor 2] + S-adenosyl-L-methionine = 2-[(3S)-amino-3-carboxypropyl]-L-histidyl-[translation elongation factor 2] + S-methyl-5'-thioadenosine + H(+) [RHEA:36783]
Member: diphthine methyl ester synthase (EC 2.1.1.314). Genes: BPAG_LOCUS9370 (A0A0N4TLX1)
  2-[(3S)-amino-3-carboxypropyl]-L-histidyl-[translation elongation factor 2] + 4 S-adenosyl-L-methionine = diphthine methyl ester-[translation elongation factor 2] + 4 S-adenosyl-L-homocysteine + 3 H(+) [RHEA:42652]
Other members. Genes: BPAG_LOCUS10052 (A0A0N4TNL3)
